MapMan bin: Protein biosynthesis > ribosome biogenesis > small ribosomal subunit (SSU) > SSU proteome > component RPS17
Species: Avicennia marina
Database: MapMan bin assignment (PLAZA 5.0)
Identifier: 17.1.3.1.19
Parent bin: Protein biosynthesis > ribosome biogenesis > small ribosomal subunit (SSU) > SSU proteome

Genes assigned to this bin (4):
- MSTRG.19290
- MSTRG.26618
- MSTRG.5877
- MSTRG.9046
